# Sulfoquinovose metabolism - Kozakia baliensis
KEGG pathway kba00566
Organism: Kozakia baliensis (Prokaryotes > Bacteria > Alphaproteobacteria > Kozakia)
Projected from a reference pathway through KEGG orthologs, so not all of it need apply to this organism.
Only part of this genome's gene assignments is listed here.

[Reactions]
* 6-Sulfo-beta-D-quinovose <=> 6-Deoxy-6-sulfo-D-fructose (R10765, EC 5.3.1.31). Catalysed by sulfoquinovose isomerase: A0U89_06500.
